Organism: Pseudomonas kielensis. Proteins placed by automatic annotation (unreviewed entries).

Member: glycine hydroxymethyltransferase (EC 2.1.2.1). Genes: glyA (H7995_05770, A0A7X1GB90), glyA (H7995_19255, A0A7X1GIB2), glyA (H7995_15450, A0A7X1KYB8)
  (6R)-5,10-methylene-5,6,7,8-tetrahydrofolate + glycine + H2O = (6S)-5,6,7,8-tetrahydrofolate + L-serine [RHEA:15481]
Member: methylenetetrahydrofolate reductase (NADH) (EC 1.5.1.54); methylenetetrahydrofolate reductase [NAD(P)H] (EC 1.5.1.20). Genes: metF (H7995_05445, A0A7X1KWH6)
  (6S)-5-methyl-5,6,7,8-tetrahydrofolate + NAD(+) = (6R)-5,10-methylene-5,6,7,8-tetrahydrofolate + NADH + H(+) [RHEA:19821]
Member: methenyltetrahydrofolate cyclohydrolase (EC 3.5.4.9); methylenetetrahydrofolate dehydrogenase (NADP(+)) (EC 1.5.1.5). Genes: folD (H7995_16880, A0A7X1GFE1)
  (6R)-5,10-methenyltetrahydrofolate + H2O = (6R)-10-formyltetrahydrofolate + H(+) [RHEA:23700]
  (6R)-5,10-methylene-5,6,7,8-tetrahydrofolate + NADP(+) = (6R)-5,10-methenyltetrahydrofolate + NADPH [RHEA:22812]

Pathway: tetrahydrofolate interconversion (one-carbon metabolism) in Pseudomonas kielensis.
